1-deoxy-D-xylulose 5-phosphate biosynthesis in Bradyrhizobium australiense

Class: Metabolic intermediate biosynthesis. Proteins placed by automatic annotation (unreviewed entries).

Sub-pathway: 1-deoxy-D-xylulose 5-phosphate from D-glyceraldehyde 3-phosphate and pyruvate
Step 1 of 1: 1-deoxy-D-xylulose-5-phosphate synthase (EC 2.2.1.7). Genes: dxs (HCN58_01950, A0A7Y4GMN3)
  D-glyceraldehyde 3-phosphate + pyruvate + H(+) = 1-deoxy-D-xylulose 5-phosphate + CO2 [RHEA:12605]
